A KEGG organism pathway
Organism: Pseudomonas asgharzadehiana (Prokaryotes > Bacteria > other Gammaproteobacteria > Pseudomonas)
Derived from the reference map by orthology, which does not show that the pathway is active here.

Reaction sequence 1:
1. Phosphoenolpyruvate + D-Erythrose 4-phosphate => 2-Dehydro-3-deoxy-D-arabino-heptonate 7-phosphate. Phosphoenolpyruvate + D-Erythrose 4-phosphate + H2O <=> 2-Dehydro-3-deoxy-D-arabino-heptonate 7-phosphate + Orthophosphate (R01826, EC 2.5.1.54). Catalysed by 3-deoxy-7-phosphoheptulonate synthase: KSS96_09005, KSS96_09100, KSS96_10615.
2. 2-Dehydro-3-deoxy-D-arabino-heptonate 7-phosphate => 3-Dehydroquinate. 2-Dehydro-3-deoxy-D-arabino-heptonate 7-phosphate <=> 3-Dehydroquinate + Orthophosphate (R03083, EC 4.2.3.4). Catalysed by 3-dehydroquinate synthase: aroB (KSS96_03015).
3. 3-Dehydroquinate <=> 3-Dehydroshikimate. 3-Dehydroquinate <=> 3-Dehydroshikimate + H2O (R03084, EC 4.2.1.10). Catalysed by 3-dehydroquinate dehydratase II: aroQ (KSS96_24760), aroQ (KSS96_03985).
4. 3-Dehydroshikimate <=> Shikimate. Shikimate + NADP+ <=> 3-Dehydroshikimate + NADPH + H+ (R02413, EC 1.1.1.25). Catalysed by shikimate dehydrogenase: aroE (KSS96_01000).
5. Shikimate => Shikimate 3-phosphate. ATP + Shikimate <=> ADP + Shikimate 3-phosphate (R02412, EC 2.7.1.71). Catalysed by shikimate kinase: aroK (KSS96_03010).
6. Shikimate 3-phosphate <=> 5-O-(1-Carboxyvinyl)-3-phosphoshikimate. Phosphoenolpyruvate + Shikimate 3-phosphate <=> Orthophosphate + 5-O-(1-Carboxyvinyl)-3-phosphoshikimate (R03460, EC 2.5.1.19). Catalysed by 3-phosphoshikimate 1-carboxyvinyltransferase: aroA (KSS96_13920); cyclohexadieny/prephenate dehydrogenase / 3-phosphoshikimate 1-carboxyvinyltransferase: KSS96_08745.
7. 5-O-(1-Carboxyvinyl)-3-phosphoshikimate => Chorismate. 5-O-(1-Carboxyvinyl)-3-phosphoshikimate <=> Chorismate + Orthophosphate (R01714, EC 4.2.3.5). Catalysed by chorismate synthase: aroC (KSS96_20035).

Reaction sequence 2:
1. Chorismate => Anthranilate. Chorismate + Ammonia <=> Anthranilate + Pyruvate + H2O (R00985, EC 4.1.3.27). Catalysed by anthranilate synthase component I: trpE (KSS96_26000); anthranilate synthase component II: KSS96_25995. Alternatively: Chorismate + L-Glutamine <=> Anthranilate + Pyruvate + L-Glutamate (R00986, EC 4.1.3.27). Catalysed by anthranilate synthase component I: trpE; anthranilate synthase component II: KSS96_25995.
2. Anthranilate <=> N-(5-Phospho-D-ribosyl)anthranilate. N-(5-Phospho-D-ribosyl)anthranilate + Diphosphate <=> Anthranilate + 5-Phospho-alpha-D-ribose 1-diphosphate (R01073, EC 2.4.2.18). Catalysed by anthranilate phosphoribosyltransferase: trpD (KSS96_25990).
3. N-(5-Phospho-D-ribosyl)anthranilate <=> 1-(2-Carboxyphenylamino)-1-deoxy-D-ribulose 5-phosphate (R03509, EC 5.3.1.24). Catalysed by phosphoribosylanthranilate isomerase: KSS96_19275.
4. 1-(2-Carboxyphenylamino)-1-deoxy-D-ribulose 5-phosphate <=> Indoleglycerol phosphate. 1-(2-Carboxyphenylamino)-1-deoxy-D-ribulose 5-phosphate <=> Indoleglycerol phosphate + CO2 + H2O (R03508, EC 4.1.1.48). Catalysed by indole-3-glycerol phosphate synthase: trpC (KSS96_25985).
5. Indoleglycerol phosphate <=> L-Tryptophan. L-Serine + Indoleglycerol phosphate <=> L-Tryptophan + D-Glyceraldehyde 3-phosphate + H2O (R02722, EC 4.2.1.20). Catalysed by tryptophan synthase alpha chain: trpA (KSS96_01050); tryptophan synthase beta chain: trpB (KSS96_01055).

Reaction sequence 3:
1. Chorismate <=> Prephenate (R01715, EC 5.4.99.5). Catalysed by chorismate mutase: KSS96_02655; chorismate mutase / prephenate dehydratase: pheA (KSS96_08735).
2. Prephenate => Phenylpyruvate. Prephenate <=> Phenylpyruvate + H2O + CO2 (R01373, EC 4.2.1.51, 4.2.1.91). Catalysed by cyclohexadienyl dehydratase: KSS96_08195; chorismate mutase / prephenate dehydratase: pheA.
3. Phenylpyruvate <=> L-Phenylalanine. L-Phenylalanine + 2-Oxoglutarate <=> Phenylpyruvate + L-Glutamate (R00694, EC 2.6.1.1, 2.6.1.57, 2.6.1.9). Catalysed by aspartate aminotransferase: KSS96_20620; histidinol-phosphate aminotransferase: KSS96_23730, hisC (KSS96_05295), hisC (KSS96_08740); aromatic-amino-acid transaminase: KSS96_19390.

Reaction sequence 4:
1. Chorismate <=> Prephenate. Reaction R01715 (KSS96_02655, pheA), as in step 1 of reaction sequence 3.
2. Prephenate => L-Arogenate. Oxaloacetate + L-Arogenate <=> L-Aspartate + Prephenate (R01731, EC 2.6.1.57). Catalysed by aromatic-amino-acid transaminase: KSS96_19390.
3. L-Arogenate => L-Tyrosine. L-Arogenate + NAD+ <=> L-Tyrosine + CO2 + NADH + H+ (R00732, EC 1.3.1.43). Catalysed by cyclohexadieny/prephenate dehydrogenase / 3-phosphoshikimate 1-carboxyvinyltransferase: KSS96_08745.

Reaction sequence 5:
1. Chorismate <=> Prephenate. Reaction R01715 (KSS96_02655, pheA), as in step 1 of reaction sequence 3.
2. Prephenate <=> 3-(4-Hydroxyphenyl)pyruvate. Prephenate + NAD+ <=> 3-(4-Hydroxyphenyl)pyruvate + CO2 + NADH + H+ (R01728, EC 1.3.1.12). Catalysed by cyclohexadieny/prephenate dehydrogenase / 3-phosphoshikimate 1-carboxyvinyltransferase: KSS96_08745.
3. 3-(4-Hydroxyphenyl)pyruvate <=> L-Tyrosine. L-Tyrosine + 2-Oxoglutarate <=> 3-(4-Hydroxyphenyl)pyruvate + L-Glutamate (R00734, EC 2.6.1.1, 2.6.1.57, 2.6.1.9). Catalysed by aspartate aminotransferase: KSS96_20620; histidinol-phosphate aminotransferase: KSS96_23730, hisC; aromatic-amino-acid transaminase: KSS96_19390.

Further reactions:
L-Arogenate => L-Phenylalanine. L-Arogenate <=> L-Phenylalanine + H2O + CO2 (R00691, EC 4.2.1.51, 4.2.1.91). Catalysed by cyclohexadienyl dehydratase: KSS96_08195; chorismate mutase / prephenate dehydratase: pheA.
3-Dehydroshikimate => 3,4-Dihydroxybenzoate. 3-Dehydroshikimate <=> 3,4-Dihydroxybenzoate + H2O (R01627, EC 4.2.1.118). Catalysed by 3-dehydroshikimate dehydratase: KSS96_24775.
Shikimate <=> 3-Dehydroshikimate. Shikimate + NAD+ <=> 3-Dehydroshikimate + NADH + H+ (R06847, EC 1.1.1.24). Catalysed by quinate/shikimate dehydrogenase (NAD+): KSS96_24765.
Indoleglycerol phosphate <=> Indole. Indoleglycerol phosphate <=> Indole + D-Glyceraldehyde 3-phosphate (R02340, EC 4.2.1.20). Catalysed by tryptophan synthase alpha chain: trpA; tryptophan synthase beta chain: trpB.
Indole => L-Tryptophan. L-Serine + Indole <=> L-Tryptophan + H2O (R00674, EC 4.2.1.20). Catalysed by tryptophan synthase alpha chain: trpA; tryptophan synthase beta chain: trpB.
L-Phenylalanine => L-Tyrosine. Tetrahydrobiopterin + L-Phenylalanine + Oxygen <=> Dihydrobiopterin + L-Tyrosine + H2O (R01795, EC 1.14.16.1). Catalysed by phenylalanine-4-hydroxylase: phhA (KSS96_20610).
Quinate <=> 3-Dehydroquinate. Quinate + NAD+ <=> 3-Dehydroquinate + NADH + H+ (R01872, EC 1.1.1.24). Catalysed by quinate/shikimate dehydrogenase (NAD+): KSS96_24765.

Compounds on the reference map, across all species:
Phosphoenolpyruvate; L-Tryptophan; L-Phenylalanine; L-Tyrosine; Anthranilate; 5-Phospho-alpha-D-ribose 1-diphosphate; Phenylpyruvate; 3,4-Dihydroxybenzoate; Chorismate; Prephenate; D-Erythrose 4-phosphate; Quinate; D-Fructose 1,6-bisphosphate; L-Aspartate 4-semialdehyde; Indole; Shikimate; 3-Hydroxybenzoate; L-Arogenate; 3-Dehydroquinate; D-Fructose 1-phosphate; 3-(4-Hydroxyphenyl)pyruvate; 5-O-(1-Carboxyvinyl)-3-phosphoshikimate; 1-(2-Carboxyphenylamino)-1-deoxy-D-ribulose 5-phosphate; 3-Dehydroshikimate; Shikimate 3-phosphate; Indoleglycerol phosphate; N-(5-Phospho-D-ribosyl)anthranilate; 2-Dehydro-3-deoxy-D-arabino-heptonate 7-phosphate; 6-Deoxy-5-ketofructose 1-phosphate; 2-Amino-3,7-dideoxy-D-threo-hept-6-ulosonic acid; L-Homophenylalanine; 2-Oxo-4-phenylbutyric acid; 2-Benzylmalic acid; 3-Benzylmalic acid; (4R,5R)-4,5-Dihydroxycyclohexa-1(6),2-diene-1-carboxylate

The pathway described above: Phenylalanine, tyrosine and tryptophan biosynthesis - Pseudomonas asgharzadehiana
KEGG pathway pasg00400
Class: Metabolism > Amino acid metabolism

Modules complete in this genome:
Shikimate pathway, phosphoenolpyruvate + erythrose-4P => chorismate (M00022)
Tryptophan biosynthesis, chorismate => tryptophan (M00023)
Phenylalanine biosynthesis, chorismate => phenylpyruvate => phenylalanine (M00024)
Tyrosine biosynthesis, chorismate => arogenate => tyrosine (M00040)

Related pathways:
Glycolysis / Gluconeogenesis; Pentose phosphate pathway; Ubiquinone and other terpenoid-quinone biosynthesis; Tyrosine metabolism; Phenylalanine metabolism; Benzoate degradation; Tryptophan metabolism; Carbon fixation by Calvin cycle; Folate biosynthesis; Biosynthesis of siderophore group nonribosomal peptides
